# Cell wall organisation > sporopollenin > biosynthesis > acyl-CoA synthetase (ACS5)

Organism: Pisum sativum
Source: MapMan bin assignment (PLAZA 5.0)

Genes assigned to this bin (1):
- Psat5g167480

Identifier: 21.8.1.3
Parent bin: Cell wall organisation > sporopollenin > biosynthesis
